Organism: Cucumis sativus L.
Source: MapMan bin assignment (PLAZA 5.0)

Genes assigned to this bin (2):
- CsaV3_1G014150
- CsaV3_6G014430

MapMan bin: Cell cycle organisation > cell cycle control > cyclin-dependent regulation > cyclin-dependent protein kinase complex > scaffolding component CKS
Identifier: 13.1.1.2.8
Parent bin: Cell cycle organisation > cell cycle control > cyclin-dependent regulation > cyclin-dependent protein kinase complex
